Pathway: Pyrimidine metabolism - Prodigiosinella confusarubida ATCC 39006
KEGG pathway sera00240
Organism: Prodigiosinella confusarubida ATCC 39006 (Prokaryotes > Bacteria > Enterobacteria > Prodigiosinella)
Derived from the reference map by orthology, which does not show that the pathway is active here.
Class: Metabolism > Nucleotide metabolism

Pyrimidine degradation, uracil => beta-alanine, thymine => 3-aminoisobutanoate (module M00046, complete in this genome):
(1) Uracil <=> 5,6-Dihydrouracil. 5,6-Dihydrouracil + NAD+ <=> Uracil + NADH + H+ (R00977, EC 1.3.1.1). Catalysed by dihydropyrimidine dehydrogenase (NAD+) subunit PreT: Ser39006_001555; dihydropyrimidine dehydrogenase (NAD+) subunit PreA: Ser39006_001550.
(2) 5,6-Dihydrouracil <=> 3-Ureidopropionate. 5,6-Dihydrouracil + H2O <=> 3-Ureidopropionate (R02269, EC 3.5.2.2). Catalysed by dihydropyrimidinase: hydA (Ser39006_001545).
(3) 3-Ureidopropionate => beta-Alanine. 3-Ureidopropionate + H2O <=> beta-Alanine + CO2 + Ammonia (R00905, EC 3.5.1.6). Catalysed by beta-ureidopropionase / N-carbamoyl-L-amino-acid hydrolase: Ser39006_001540.
(4) New starting compound: Thymine <=> (R)-5,6-Dihydrothymine. (R)-5,6-Dihydrothymine + NAD+ <=> Thymine + NADH + H+ (R11026, EC 1.3.1.1). Catalysed by dihydropyrimidine dehydrogenase (NAD+) subunit PreT: Ser39006_001555; dihydropyrimidine dehydrogenase (NAD+) subunit PreA: Ser39006_001550.
(5) (R)-5,6-Dihydrothymine <=> (R)-3-Ureidoisobutyrate. (R)-5,6-Dihydrothymine + H2O <=> (R)-3-Ureidoisobutyrate (R03055, EC 3.5.2.2). Catalysed by dihydropyrimidinase: hydA.
(6) (R)-3-Ureidoisobutyrate => (R)-3-Amino-2-methylpropanoate. (R)-3-Ureidoisobutyrate + H2O <=> (R)-3-Amino-2-methylpropanoate + CO2 + Ammonia (R04666, EC 3.5.1.6). Catalysed by beta-ureidopropionase / N-carbamoyl-L-amino-acid hydrolase: Ser39006_001540.

De novo pyrimidine biosynthesis, glutamine (+ PRPP) => UMP (module M00051, complete in this genome):
(1) L-Glutamine => Carbamoyl phosphate. 2 ATP + L-Glutamine + HCO3- + H2O <=> 2 ADP + Orthophosphate + L-Glutamate + Carbamoyl phosphate (R00575, EC 6.3.5.5). Catalysed by carbamoyl-phosphate synthase large subunit: carB (Ser39006_005915); carbamoyl-phosphate synthase small subunit: Ser39006_005910.
(2) Carbamoyl phosphate => N-Carbamoyl-L-aspartate. Carbamoyl phosphate + L-Aspartate <=> Orthophosphate + N-Carbamoyl-L-aspartate (R01397, EC 2.1.3.2). Catalysed by aspartate carbamoyltransferase catalytic subunit: Ser39006_005165; aspartate carbamoyltransferase regulatory subunit: Ser39006_005160.
(3) N-Carbamoyl-L-aspartate <=> (S)-Dihydroorotate. (S)-Dihydroorotate + H2O <=> N-Carbamoyl-L-aspartate (R01993, EC 3.5.2.3). Catalysed by dihydroorotase: Ser39006_013085.
(4) (S)-Dihydroorotate <=> Orotate. (S)-Dihydroorotate + Quinone <=> Orotate + Hydroquinone (R01868, EC 1.3.5.2). Catalysed by dihydroorotate dehydrogenase: Ser39006_012010.
(5) Orotate + 5-Phospho-alpha-D-ribose 1-diphosphate <=> Orotidine 5'-phosphate. Orotidine 5'-phosphate + Diphosphate <=> Orotate + 5-Phospho-alpha-D-ribose 1-diphosphate (R01870, EC 2.4.2.10). Catalysed by orotate phosphoribosyltransferase: Ser39006_001755.
(6) Orotidine 5'-phosphate => UMP. Orotidine 5'-phosphate <=> UMP + CO2 (R00965, EC 4.1.1.23). Catalysed by orotidine-5'-phosphate decarboxylase: Ser39006_012335.

Pyrimidine deoxyribonucleotide biosynthesis, UDP => dTTP (module M00938, complete in this genome):
(1) UDP => dUDP. dUDP + Thioredoxin disulfide + H2O <=> Thioredoxin + UDP (R02018, EC 1.17.4.1). Catalysed by ribonucleoside-diphosphate reductase alpha chain: Ser39006_018725; ribonucleoside-diphosphate reductase beta chain: Ser39006_018730.
(2) dUDP <=> dUTP. ATP + dUDP <=> ADP + dUTP (R02331, EC 2.7.4.6). Catalysed by nucleoside-diphosphate kinase: Ser39006_009110.
(3) dUTP => dUMP. dUTP + H2O <=> dUMP + Diphosphate (R02100, EC 3.6.1.23). Catalysed by dUTP diphosphatase: Ser39006_001765.
(4) dUMP => dTMP. dUMP + 5,10-Methylenetetrahydrofolate <=> Dihydrofolate + dTMP (R02101, EC 2.1.1.45). Catalysed by thymidylate synthase: Ser39006_003910, Ser39006_019660.
(5) dTMP => dTDP. ATP + dTMP <=> ADP + dTDP (R02094, EC 2.7.4.9). Catalysed by dTMP kinase: Ser39006_011810.
(6) dTDP <=> dTTP. ATP + dTDP <=> ADP + dTTP (R02093, EC 2.7.4.6). Catalysed by nucleoside-diphosphate kinase: Ser39006_009110.

Pyrimidine ribonucleotide biosynthesis, UMP => UDP/UTP,CDP/CTP (module M00052, complete in this genome):
(1) UMP <=> UDP. ATP + UMP <=> ADP + UDP (R00158, EC 2.7.4.22). Catalysed by uridylate kinase: Ser39006_019485.
(2) UDP <=> UTP. ATP + UDP <=> ADP + UTP (R00156, EC 2.7.4.6). Catalysed by nucleoside-diphosphate kinase: Ser39006_009110.
(3) UTP => CTP. ATP + UTP + Ammonia <=> ADP + Orthophosphate + CTP (R00571, EC 6.3.4.2). Catalysed by CTP synthase: pyrG (Ser39006_007265). Alternatively: ATP + UTP + L-Glutamine + H2O <=> ADP + Orthophosphate + CTP + L-Glutamate (R00573, EC 6.3.4.2). Catalysed by CTP synthase: pyrG.
(4) CTP <=> CDP. ATP + CDP <=> ADP + CTP (R00570, EC 2.7.4.6). Catalysed by nucleoside-diphosphate kinase: Ser39006_009110.

Deoxyribonucleotide biosynthesis, ADP/GDP/CDP/UDP => dATP/dGTP/dCTP/dUTP (module M00053, complete in this genome):
(1) ADP => dADP. dADP + Thioredoxin disulfide + H2O <=> Thioredoxin + ADP (R02017, EC 1.17.4.1). Catalysed by ribonucleoside-diphosphate reductase alpha chain: Ser39006_018725; ribonucleoside-diphosphate reductase beta chain: Ser39006_018730.
(2) dADP => dATP. ATP + dADP <=> ADP + dATP (R01137, EC 2.7.4.6). Catalysed by nucleoside-diphosphate kinase: Ser39006_009110.
(3) New starting compound: GDP => dGDP. dGDP + Thioredoxin disulfide + H2O <=> GDP + Thioredoxin (R02019, EC 1.17.4.1). Catalysed by ribonucleoside-diphosphate reductase alpha chain: Ser39006_018725; ribonucleoside-diphosphate reductase beta chain: Ser39006_018730.
(4) dGDP => dGTP. ATP + dGDP <=> ADP + dGTP (R01857, EC 2.7.4.6). Catalysed by nucleoside-diphosphate kinase: Ser39006_009110.
(5) New starting compound: CDP => dCDP. dCDP + Thioredoxin disulfide + H2O <=> Thioredoxin + CDP (R02024, EC 1.17.4.1). Catalysed by ribonucleoside-diphosphate reductase alpha chain: Ser39006_018725; ribonucleoside-diphosphate reductase beta chain: Ser39006_018730.
(6) dCDP <=> dCTP. ATP + dCDP <=> ADP + dCTP (R02326, EC 2.7.4.6). Catalysed by nucleoside-diphosphate kinase: Ser39006_009110.
(7) New starting compound: UDP => dUDP. Reaction R02018 (Ser39006_018725, Ser39006_018730), as in step 1 of module M00938.
(8) dUDP <=> dUTP. Reaction R02331 (Ser39006_009110), as in step 2 of module M00938.

Further reactions:
- 3-Oxopropanoate => 3-Hydroxypropanoate. 3-Hydroxypropanoate + NADP+ <=> 3-Oxopropanoate + NADPH + H+ (R09289, EC 1.1.1.-). Catalysed by 3-hydroxy acid dehydrogenase / malonic semialdehyde reductase: Ser39006_013590.
- Uracil => UMP. UMP + Diphosphate <=> Uracil + 5-Phospho-alpha-D-ribose 1-diphosphate (R00966, EC 2.4.2.9). Catalysed by uracil phosphoribosyltransferase: Ser39006_018570.
- UMP => Uridine. UMP + H2O <=> Uridine + Orthophosphate (R00963, EC 3.1.3.5). Catalysed by 5'-nucleotidase: Ser39006_000135.
- Uridine => UMP. ATP + Uridine <=> ADP + UMP (R00964, EC 2.7.1.48). Catalysed by uridine kinase: Ser39006_017885.
- UMP => Uracil. UMP + H2O <=> Uracil + D-Ribose 5-phosphate (R12955, EC 3.2.2.10). Catalysed by pyrimidine/purine-5'-nucleotide nucleosidase: Ser39006_019540.
- Uridine => UMP. UTP + Uridine <=> UDP + UMP (R00967). Catalysed by uridine kinase: Ser39006_017885.
- Uridine => UMP. GTP + Uridine <=> GDP + UMP (R00968, EC 2.7.1.48). Catalysed by uridine kinase: Ser39006_017885.
- Uridine => UMP. ITP + Uridine <=> IDP + UMP (R00970). Catalysed by uridine kinase: Ser39006_017885.
- Uridine <=> Uracil. Uridine + Orthophosphate <=> Uracil + alpha-D-Ribose 1-phosphate (R01876, EC 2.4.2.2, 2.4.2.3). Catalysed by uridine phosphorylase: Ser39006_001960; purine/pyrimidine-nucleoside phosphorylase: Ser39006_019175.
- Uridine => UMP. dGTP + Uridine <=> dGDP + UMP (R01880). Catalysed by uridine kinase: Ser39006_017885.
- Uridine => UMP. dTTP + Uridine <=> dTDP + UMP (R02097). Catalysed by uridine kinase: Ser39006_017885.
- Uridine => UMP. dCTP + Uridine <=> dCDP + UMP (R02327). Catalysed by uridine kinase: Ser39006_017885.
- Uridine => UMP. dUTP + Uridine <=> dUDP + UMP (R02332). Catalysed by uridine kinase: Ser39006_017885.
- dUMP => dUDP. ATP + dUMP <=> ADP + dUDP (R02098, EC 2.7.4.9). Catalysed by dTMP kinase: Ser39006_011810.
- dUMP => Deoxyuridine. dUMP + H2O <=> Deoxyuridine + Orthophosphate (R02102, EC 3.1.3.5, 3.1.3.89). Catalysed by 5'-nucleotidase: Ser39006_000135; 5'-deoxynucleotidase: Ser39006_010435.
- Deoxyuridine <=> Uracil. Deoxyuridine + Orthophosphate <=> Uracil + 2-Deoxy-D-ribose 1-phosphate (R02484, EC 2.4.2.3, 2.4.2.4). Catalysed by uridine phosphorylase: Ser39006_001960; thymidine phosphorylase: deoA (Ser39006_021910).
- dTMP => Thymidine. dTMP + H2O <=> Thymidine + Orthophosphate (R01569, EC 3.1.3.5, 3.1.3.89). Catalysed by 5'-nucleotidase: Ser39006_000135; 5'-deoxynucleotidase: Ser39006_010435.
- dTMP => Thymine. dTMP + H2O <=> Thymine + 2-Deoxy-D-ribose 1-phosphate (R12956, EC 3.2.2.10). Catalysed by pyrimidine/purine-5'-nucleotide nucleosidase: Ser39006_019540.
- Thymidine <=> Thymine + 2-Deoxy-D-ribose 1-phosphate. Thymidine + Orthophosphate <=> Thymine + 2-Deoxy-D-ribose 1-phosphate (R01570, EC 2.4.2.2, 2.4.2.4). Catalysed by thymidine phosphorylase: deoA; purine/pyrimidine-nucleoside phosphorylase: Ser39006_019175.
- dTTP => dTMP. dTTP + H2O <=> dTMP + Diphosphate (R11323, EC 3.6.1.9, 3.6.1.-). Catalysed by nucleoside triphosphate diphosphatase: Ser39006_007260; nucleoside triphosphate pyrophosphatase: Ser39006_000795.
- UTP => UMP. UTP + H2O <=> UMP + Diphosphate (R00662, EC 3.6.1.9, 3.6.1.-). Catalysed by nucleoside triphosphate diphosphatase: Ser39006_007260; nucleoside triphosphate pyrophosphatase: Ser39006_000795.
- UTP => dUTP. UTP + Formate <=> dUTP + CO2 + H2O (R11635, EC 1.1.98.6). Catalysed by ribonucleoside-triphosphate reductase (formate): Ser39006_005105.
- CTP => CMP. CTP + H2O <=> CMP + Diphosphate (R00515, EC 3.6.1.9, 3.6.1.-). Catalysed by nucleoside triphosphate diphosphatase: Ser39006_007260; nucleoside triphosphate pyrophosphatase: Ser39006_000795.
- CMP => Cytosine. CMP + H2O <=> Cytosine + D-Ribose 5-phosphate (R00510, EC 3.2.2.10). Catalysed by pyrimidine/purine-5'-nucleotide nucleosidase: Ser39006_019540.
- Cytosine => Uracil. Cytosine + H2O <=> Uracil + Ammonia (R00974, EC 3.5.4.1). Catalysed by cytosine/creatinine deaminase: Ser39006_006750, Ser39006_006970.
- Cytosine <=> Cytidine. Cytidine + Orthophosphate <=> Cytosine + alpha-D-Ribose 1-phosphate (R02296, EC 2.4.2.2). Catalysed by purine/pyrimidine-nucleoside phosphorylase: Ser39006_019175.
- Cytidine => CMP. ATP + Cytidine <=> ADP + CMP (R00513, EC 2.7.1.48). Catalysed by uridine kinase: Ser39006_017885.
- CMP => Cytidine. CMP + H2O <=> Cytidine + Orthophosphate (R00511, EC 3.1.3.5). Catalysed by 5'-nucleotidase: Ser39006_000135.
- Cytidine => CMP. UTP + Cytidine <=> UDP + CMP (R00516). Catalysed by uridine kinase: Ser39006_017885.
- CMP <=> CDP. ATP + CMP <=> ADP + CDP (R00512, EC 2.7.4.25). Catalysed by CMP/dCMP kinase: Ser39006_015735.
- dCMP => Deoxycytidine. dCMP + H2O <=> Deoxycytidine + Orthophosphate (R01664, EC 3.1.3.5, 3.1.3.89). Catalysed by 5'-nucleotidase: Ser39006_000135; 5'-deoxynucleotidase: Ser39006_010435.
- dCMP <=> dCDP. ATP + dCMP <=> ADP + dCDP (R01665, EC 2.7.4.25). Catalysed by CMP/dCMP kinase: Ser39006_015735.
- 2'-Deoxy-5-hydroxymethylcytidine-5'-diphosphate => 2'-Deoxy-5-hydroxymethylcytidine-5'-triphosphate. 2'-Deoxy-5-hydroxymethylcytidine-5'-diphosphate + ATP <=> 2'-Deoxy-5-hydroxymethylcytidine-5'-triphosphate + ADP (R00139, EC 2.7.4.6). Catalysed by nucleoside-diphosphate kinase: Ser39006_009110.
- Deoxycytidine => Deoxyuridine. Deoxycytidine + H2O <=> Deoxyuridine + Ammonia (R02485, EC 3.5.4.5). Catalysed by cytidine deaminase: Ser39006_011225.
- dCTP => dUTP. dCTP + H2O <=> dUTP + Ammonia (R02325, EC 3.5.4.13). Catalysed by dCTP deaminase: Ser39006_017880.
- Cytidine => CMP. GTP + Cytidine <=> GDP + CMP (R00517, EC 2.7.1.48). Catalysed by uridine kinase: Ser39006_017885.
- Cytidine => CMP. dATP + Cytidine <=> dADP + CMP (R01548). Catalysed by uridine kinase: Ser39006_017885.
- Cytidine => Uridine. Cytidine + H2O <=> Uridine + Ammonia (R01878, EC 3.5.4.5). Catalysed by cytidine deaminase: Ser39006_011225.
- Cytidine => CMP. dGTP + Cytidine <=> dGDP + CMP (R02091). Catalysed by uridine kinase: Ser39006_017885.
- Cytidine => CMP. dCTP + Cytidine <=> dCDP + CMP (R02371). Catalysed by uridine kinase: Ser39006_017885.
- Cytidine => CMP. dUTP + Cytidine <=> dUDP + CMP (R02372). Catalysed by uridine kinase: Ser39006_017885.
- CTP => dCTP. CTP + Formate <=> dCTP + CO2 + H2O (R11636, EC 1.1.98.6). Catalysed by ribonucleoside-triphosphate reductase (formate): Ser39006_005105.
- 5-Methylcytosine => Thymine. 5-Methylcytosine + H2O <=> Thymine + Ammonia (R01411, EC 3.5.4.1). Catalysed by cytosine/creatinine deaminase: Ser39006_006750, Ser39006_006970.

Compounds on the reference map, across all species:
UDP; DNA; RNA; CMP; CTP; L-Glutamine; UTP; Urea; beta-Alanine; UMP; Uracil; CDP; 5-Phospho-alpha-D-ribose 1-diphosphate; Carbamoyl phosphate; Thymine; Thymidine; 3-Oxopropanoate; dCMP; Orotate; Uridine; (S)-Dihydroorotate; dTDP; dTMP; dUMP; Cytosine; Malonate; 5,6-Dihydrouracil; N-Carbamoyl-L-aspartate; dCTP; dTTP; dUTP; Cytidine; Deoxyuridine; 2-Deoxy-D-ribose 1-phosphate; dCDP; Barbiturate; Deoxycytidine; 3',5'-Cyclic CMP; 3-Hydroxypropanoate; Orotidine 5'-phosphate; Pseudouridine 5'-phosphate; (R)-3-Amino-2-methylpropanoate; dUDP; 3'-UMP; Carbamate; Pseudouridine; Methylmalonate; 2',3'-Cyclic CMP; 2',3'-Cyclic UMP; 5-Methylcytosine; 3-Ureidopropionate; 5-Hydroxymethyldeoxycytidylate; 5-Methylbarbiturate; 3'-CMP; P1,P4-Bis(5'-uridyl) tetraphosphate; 2'-Deoxy-5-hydroxymethylcytidine-5'-diphosphate; 2'-Deoxy-5-hydroxymethylcytidine-5'-triphosphate; 3-Oxo-3-ureidopropanoate; (Z)-3-Ureidoacrylate peracid; (Z)-3-Peroxyaminoacrylate; Aminoacrylate; Ureidoacrylate; 3-Oxo-3-ureidoisobutyrate; (R)-5,6-Dihydrothymine; (R)-3-Ureidoisobutyrate; 3',5'-Cyclic UMP

Modules complete in this genome:
- Pyrimidine degradation, uracil => beta-alanine, thymine => 3-aminoisobutanoate (M00046)
- De novo pyrimidine biosynthesis, glutamine (+ PRPP) => UMP (M00051)
- Pyrimidine ribonucleotide biosynthesis, UMP => UDP/UTP,CDP/CTP (M00052)
- Deoxyribonucleotide biosynthesis, ADP/GDP/CDP/UDP => dATP/dGTP/dCTP/dUTP (M00053)
- Pyrimidine deoxyribonucleotide biosynthesis, UDP => dTTP (M00938)

Related pathways:
- Pentose phosphate pathway; Arginine biosynthesis; Alanine, aspartate and glutamate metabolism; Valine, leucine and isoleucine degradation; beta-Alanine metabolism
